Organism: Cenchrus purpureus
Source: MapMan bin assignment (PLAZA 5.0)

Nicotinate N-methyltransferase (1):
GWHGAORA061178

MapMan bin: Coenzyme metabolism > NAD/NADP biosynthesis > NAD homeostasis
Identifier: 7.9.6
Parent bin: Coenzyme metabolism > NAD/NADP biosynthesis
Child terms with annotated genes: Coenzyme metabolism > NAD/NADP biosynthesis > NAD homeostasis > nicotinate N-methyltransferase (1)
